EMBL GEMs Deinococcus phoenicis 1P10ME: Murein Biosynthesis
Organism: Deinococcus phoenicis 1P10ME
10 reactions and 4 genes.
The model file names no subsystems; reactions are grouped by the subsystem or pathway that their identifiers have in BiGG, VMH, KEGG or MetaCyc, so a group may be only a fragment of its pathway.

1. Murein D,D-carboxypeptidase (murein5p3p) (periplasm), EC 3.4.16.4
   H2O + Two linked disacharide pentapeptide and tripeptide murein units (uncrosslinked, middle of chain) -> D-Alanine + Two linked disacharide tetrapeptide and tripeptide murein units (uncrosslinked, middle of chain)  (periplasm)
   Genes: WP_034357123.1

2. Murein polymerizing transglycosylase
   2 Undecaprenyl-diphospho-N-acetylmuramoyl-(N-acetylglucosamine)-L-ala-D-glu-meso-2,6-diaminopimeloyl-D-ala-D-ala [cytosol] -> 2 H+ [cytosol] + 2 Undecaprenyl diphosphate [cytosol] + Two linked disacharide pentapeptide murein units (uncrosslinked, middle of chain) [periplasm]
   Genes: WP_034356763.1 or WP_034358058.1 or WP_034359625.1

3. Murein crosslinking transpeptidase 1A:(A2pm->D-ala) (periplasm)
   Two linked disacharide pentapeptide murein units (uncrosslinked, middle of chain) -> D-Alanine + Two disacharide linked murein units, pentapeptide crosslinked tetrapeptide (A2pm->D-ala) (middle of chain)  (periplasm)
   Genes: WP_034359625.1

4. Murein D,D-carboxypeptidase (murein5px4p) (periplasm), EC 3.4.16.4
   H2O + Two disacharide linked murein units, pentapeptide crosslinked tetrapeptide (A2pm->D-ala) (middle of chain) -> D-Alanine + Two disacharide linked murein units, tetrapeptide corsslinked tetrapeptide (A2pm->D-ala) (middle of chain)  (periplasm)
   Genes: WP_034357123.1

5. Murein crosslinking transpeptidase 1B:(A2pm->A2pm) (periplasm)
   Two linked disacharide pentapeptide murein units (uncrosslinked, middle of chain) -> D-Alanyl-D-alanine + Two disacharide linked murein units, pentapeptide corsslinked tripeptide (A2pm->A2pm) (middle of chain)  (periplasm)
   Genes: WP_034359625.1

6. Murein D,D-carboxypeptidase (murein5p5p) (periplasm), EC 3.4.16.4
   H2O + Two linked disacharide pentapeptide murein units (uncrosslinked, middle of chain) -> D-Alanine + Two linked disacharide pentapeptide and tetrapeptide murein units (uncrosslinked, middle of chain)  (periplasm)
   Genes: WP_034357123.1

7. Murein D,D-carboxypeptidase (murein5p4p) (periplasm), EC 3.4.16.4
   H2O + Two linked disacharide pentapeptide and tetrapeptide murein units (uncrosslinked, middle of chain) -> D-Alanine + Two linked disacharide tetrapeptide murein units (uncrosslinked, middle of chain)  (periplasm)
   Genes: WP_034357123.1

8. Murein polymerizing transglycosylase 2 (three linked units)
   Undecaprenyl-diphospho-N-acetylmuramoyl-(N-acetylglucosamine)-L-ala-D-glu-meso-2,6-diaminopimeloyl-D-ala-D-ala [cytosol] + Two linked disacharide pentapeptide murein units (uncrosslinked, middle of chain) [periplasm] -> H+ [cytosol] + Undecaprenyl diphosphate [cytosol] + Three linked disacharide pentapeptide murein units (uncrosslinked, middle of chain) [periplasm]
   Genes: WP_034359625.1

9. Murein crosslinking transpeptidase 1A:(A2pm->D-ala) (periplasm)
   Three linked disacharide pentapeptide murein units (uncrosslinked, middle of chain) -> 2 D-Alanine + Three disacharide linked murein units (pentapeptide crosslinked tetrapeptide (A2pm->D-ala) tetrapeptide corsslinked tetrapeptide (A2pm->D-ala)) (middle of chain)  (periplasm)
   Genes: WP_034359625.1

10. Murein D,D-carboxypeptidase (murein5px4px4p) (periplasm), EC 3.4.16.4
   H2O + Three disacharide linked murein units (pentapeptide crosslinked tetrapeptide (A2pm->D-ala) tetrapeptide corsslinked tetrapeptide (A2pm->D-ala)) (middle of chain) -> D-Alanine + Three disacharide linked murein units (tetrapeptide crosslinked tetrapeptide (A2pm->D-ala) & tetrapeptide corsslinked tetrapeptide (A2pm->D-ala)) (middle of chain)  (periplasm)
   Genes: WP_034357123.1

Genes: WP_034359625.1, WP_034357123.1, WP_034356763.1, WP_034358058.1